Arginine biosynthesis - Sporomusa malonica
KEGG pathway smaw00220
Organism: Sporomusa malonica (Prokaryotes > Bacteria > other Bacillota > Sporomusa)
Projected from a reference pathway through KEGG orthologs, so not all of it need apply to this organism.
Only part of this genome's gene assignments is listed here.
Class: Metabolism > Amino acid metabolism

Arginine biosynthesis, ornithine => arginine (module M00844, partly present):
1) Carbamoyl phosphate + L-Ornithine => L-Citrulline. Carbamoyl phosphate + L-Ornithine <=> Orthophosphate + L-Citrulline (R01398, EC 2.1.3.3). Catalysed by ornithine carbamoyltransferase: argF_2 (SMWOGL2_45670).
2) L-Citrulline + L-Aspartate => N-(L-Arginino)succinate. ATP + L-Citrulline + L-Aspartate <=> AMP + Diphosphate + N-(L-Arginino)succinate (R01954, EC 6.3.4.5). Catalysed by argininosuccinate synthase: argG (SMWOGL2_45660).
3) N-(L-Arginino)succinate => L-Arginine + Fumarate. Reaction R01086.
